Linear furanocoumarin biosynthesis

Organism: Jatropha curcas
Source: Plant Reactome R-JCU-1119353; GO: coumarin biosynthetic process (GO:0009805)

Inferred computationally, by protein orthology, from the curated rice pathway; names of forms and residue numbers follow that pathway's proteins.

Part of: Secondary metabolism

Steps:

Reaction 1: umbelliferone+dimethylallyl-PP->demethylsuberosin+diphosphate
Equation: umbelliferone + DMAPP -> demethylsuberosin + PPi
Location: cytosol
Enzyme or catalyst: Prenyltransferase, prenyltransferase activity (EC 2.5.1)
Where:
  DMAPP = prenyl diphosphate
  Prenyltransferase = any of JcCB0081401.10, JcCA0109511.10, Homologues of prenyltransferase (LOC_OS03G09060.1)
  Homologues of prenyltransferase (LOC_OS03G09060.1) = any of JcCA0074091.10, JcCB0799991.10

Genes (4): JcCA0074091.10, JcCA0109511.10, JcCB0081401.10, JcCB0799991.10